CoA synthesis in Parabacteroides chinchillae DSM 29073
Subsystem of AGORA2 Parabacteroides chinchillae DSM 29073, a genome-scale metabolic model of Parabacteroides chinchillae DSM 29073, version 2.01. It holds 10 reactions and 9 genes.
Reactions are grouped by the subsystem they have in other AGORA2 strains.

1. acyl-carrier protein synthase (ACPS1), EC 2.7.8.7
   apoprotein + CoA -> acyl carrier protein + H+ + adenosine 3,5-bismonophosphate(4-)  (cytoplasm)

2. 3-methyl-2-oxobutanoate hydroxymethyltransferase (MOHMT), EC 2.1.2.11
   3-methyl-2-oxobutanoate + H2O + 5,10-Methylenetetrahydrofolate -> 2-Dehydropantoate + 5,6,7,8-Tetrahydrofolate  (cytoplasm)
   Genes: C4S38_RS02620

3. 2 dehydropantoate 2 reductase (DPRr), EC 1.1.1.169
   2-Dehydropantoate + H+ + NADPH <-> NADP+ + (R)-Pantoate  (cytoplasm)
   Genes: C4S38_RS03925 or C4S38_RS01300

4. pantothenate synthase (PANTS), EC 6.3.2.1
   beta-alanine + ATP + (R)-Pantoate -> AMP + H+ + (R)-Pantothenate + Diphosphate  (cytoplasm)
   Genes: C4S38_RS05865

5. Pantothenate Kinase (PNTK), EC 2.7.1.33
   ATP + (R)-Pantothenate -> D-4-Phosphopantothenate + ADP + H+  (cytoplasm)
   Genes: C4S38_RS06040 or C4S38_RS13330

6. Phosphopantothenate-Cysteine Ligase (PPNCL3), EC 6.3.2.-, 6.3.2.5
   D-4-Phosphopantothenate + ATP + L-cysteine -> N-((R)-4-Phosphopantothenoyl)-L-cysteine + AMP + H+ + Diphosphate  (cytoplasm)
   Genes: C4S38_RS02050

7. Phosphopantothenoylcysteine Decarboxylase (PPCDC), EC 4.1.1.36
   N-((R)-4-Phosphopantothenoyl)-L-cysteine + H+ -> CO2 + Pantetheine 4-phosphate  (cytoplasm)
   Genes: C4S38_RS02050 and C4S38_RS02050

8. Phosphopantetheine Adenylyltransferase (Ec 2.7.7.3) (PTPAT)
   ATP + H+ + Pantetheine 4-phosphate -> Dephospho-CoA + Diphosphate  (cytoplasm)
   Genes: C4S38_RS07960

9. Dephospho Coenzyme A Kinase (DPCOAK), EC 2.7.1.24
   ATP + Dephospho-CoA -> ADP + CoA + H+  (cytoplasm)
   Genes: C4S38_RS11125

10. (R)-4-Phosphopantothenate:L-Cysteine Ligase Ec:6.3.2.5 (r0671)
   D-4-Phosphopantothenate + CTP + L-cysteine -> N-((R)-4-Phosphopantothenoyl)-L-cysteine + CMP + H+ + Diphosphate  (cytoplasm)
   Genes: C4S38_RS02050

Genes: C4S38_RS11125, C4S38_RS03925, C4S38_RS01300, C4S38_RS02620, C4S38_RS05865, C4S38_RS06040, C4S38_RS13330, C4S38_RS02050, C4S38_RS07960